Phosphatidylethanolamine biosynthesis in Lachnellula hyalina

Class: Phospholipid metabolism. Proteins placed by automatic annotation (unreviewed entries).

Sub-pathway: phosphatidylethanolamine from CDP-diacylglycerol
Step 1 of 2: CDP-diacylglycerol--serine O-phosphatidyltransferase (EC 2.7.8.8). Genes: pps1 (LHYA1_G003578, A0A8H8TXV3)
  a CDP-1,2-diacyl-sn-glycerol + L-serine = a 1,2-diacyl-sn-glycero-3-phospho-L-serine + CMP + H(+) [RHEA:16913]
Step 2 of 2: phosphatidylserine decarboxylase (EC 4.1.1.65). Genes: psd3 (LHYA1_G004122, A0A8H8R1C3), PSD1 (LHYA1_G005462, A0A8H8R1E8)
  a 1,2-diacyl-sn-glycero-3-phospho-L-serine + H(+) = a 1,2-diacyl-sn-glycero-3-phosphoethanolamine + CO2 [RHEA:20828]

Not placed at a step:
Other members. Genes: PCYT2 (LHYA1_G006354, A0A8H8QX47)
